Pathway: Toluene degradation - Micromonospora terminaliae
KEGG pathway mtem00623
Organism: Micromonospora terminaliae (Prokaryotes > Bacteria > Actinomycetota > Micromonospora)
The steps and any description are KEGG's general ones. This genome's genes are matched to them by orthology.
Class: Metabolism > Xenobiotics biodegradation and metabolism

Reactions:
  3-Methyl-cis,cis-hexadienedioate => 4-Methylmuconolactone. 4-Methylmuconolactone <=> 3-Methyl-cis,cis-hexadienedioate (R05300, EC 5.5.1.1). Catalysed by muconate cycloisomerase: GCE86_07790.
  3-Methyl-cis,cis-hexadienedioate <=> 3-Methylmuconolactone (R09229, EC 5.5.1.1). Catalysed by muconate cycloisomerase: GCE86_07790.
  3-Chloro-2-methyldienelactone => 3-Chloro-2-methylmaleylacetate. 3-Chloro-2-methyldienelactone + H2O <=> 3-Chloro-2-methylmaleylacetate (R09220, EC 3.1.1.45). Catalysed by carboxymethylenebutenolidase: GCE86_29990.
  2-Chloro-5-methyl-cis-dienelactone => 2-Chloro-5-methylmaleylacetate. 2-Chloro-5-methyl-cis-dienelactone + H2O <=> 2-Chloro-5-methylmaleylacetate (R09222, EC 3.1.1.45). Catalysed by carboxymethylenebutenolidase: GCE86_29990.
